Organism: Populus trichocarpa
Source: PlantRegMap
Method: promoter scan with the factor's binding motif, no further support

Genes with the motif in their promoter (436):
Potri.002G108900, Potri.010G079100, Potri.014G126000, Potri.009G160200, Potri.002G091300, Potri.010G070200, Potri.009G150100, Potri.001G373700, Potri.006G146300, Potri.005G257400, Potri.009G123600, Potri.006G098400, Potri.011G163300, Potri.008G096600, Potri.006G094300, Potri.005G226500, Potri.010G081500, Potri.015G068200, Potri.002G208100, Potri.005G148200, Potri.009G136700, Potri.016G102300, Potri.014G135900, Potri.002G213600, Potri.014G076400,
Potri.010G096500, Potri.018G142800, Potri.017G008500, Potri.014G146800, Potri.010G190100, Potri.009G021400, Potri.007G042300, Potri.003G125100, Potri.007G097900, Potri.002G133300, Potri.017G129600, Potri.016G044600, Potri.006G108100, Potri.011G113100, Potri.001G208000, Potri.019G099800, Potri.016G008200, Potri.001G039200, Potri.018G030500, Potri.005G250700, Potri.010G190900, Potri.002G215500, Potri.008G108400, Potri.015G118400, Potri.T181600,
Potri.001G338100, Potri.017G091800, Potri.017G135600, Potri.001G360400, Potri.015G046300, Potri.001G136100, Potri.006G122200, Potri.005G002100, Potri.009G070300, Potri.011G053500, Potri.019G064600, Potri.007G120200, Potri.004G176400, Potri.005G015800, Potri.002G193900, Potri.001G341700, Potri.011G134600, Potri.015G087500, Potri.019G099600, Potri.002G017000, Potri.003G078800, Potri.001G366600, Potri.017G082300, Potri.001G265100, Potri.003G059600,
Potri.001G027200, Potri.001G302900, Potri.006G224600, Potri.016G115300, Potri.001G270700, Potri.013G071500, Potri.010G126900, Potri.009G033600, Potri.001G263400, Potri.002G098600, Potri.002G185500, Potri.011G145100, Potri.006G091600, Potri.015G069000, Potri.017G057900, Potri.017G031100, Potri.001G364000, Potri.013G118900, Potri.016G085200, Potri.004G196700, Potri.018G086400, Potri.019G070700, Potri.001G372400, Potri.010G250000, Potri.005G135400,
Potri.013G098800, Potri.012G097800, Potri.011G164600, Potri.002G146600, Potri.014G165300, Potri.003G003900, Potri.012G074500, Potri.002G048300, Potri.001G464800, Potri.016G017100, Potri.006G274600, Potri.005G094400, Potri.009G032700, Potri.008G199000, Potri.015G092400, Potri.004G113200, Potri.006G011000, Potri.015G060000, Potri.017G094400, Potri.018G028100, Potri.013G115800, Potri.013G130500, Potri.002G187400, Potri.001G325400, Potri.018G106700,
Potri.004G100100, Potri.004G103300, Potri.014G149800, Potri.012G097300, Potri.010G060200, Potri.001G106900, Potri.005G027800, Potri.010G093400, Potri.001G244900, Potri.005G071500, Potri.019G080400, Potri.013G065100, Potri.017G036900, Potri.013G004000, Potri.011G091700, Potri.001G465100, Potri.001G461700, Potri.001G001600, Potri.003G202200, Potri.005G205200, Potri.005G116500, Potri.012G016100, Potri.013G081800, Potri.016G044800, Potri.018G038300,
Potri.013G019700, Potri.001G223300, Potri.014G008300, Potri.005G241800, Potri.004G194000, Potri.010G043700, Potri.006G049600, Potri.001G307500, Potri.004G092600, Potri.001G365500, Potri.019G099200, Potri.001G044600, Potri.005G207300, Potri.014G175100, Potri.001G462900, Potri.012G067100, Potri.010G243600, Potri.001G431500, Potri.016G015400, Potri.008G134300, Potri.002G071500, Potri.011G087100, Potri.006G119300, Potri.004G064400, Potri.001G211400,
Potri.015G103800, Potri.001G368000, Potri.005G019300, Potri.014G067900, Potri.005G229400, Potri.004G084400, Potri.011G016600, Potri.018G022400, Potri.011G070300, Potri.017G050000, Potri.019G008400, Potri.001G025900, Potri.002G131700, Potri.006G205600, Potri.010G174900, Potri.004G177300, Potri.015G093800, Potri.001G099500, Potri.011G117100, Potri.011G162800, Potri.005G151800, Potri.017G133200, Potri.015G076400, Potri.008G082600, Potri.005G244500,
Potri.002G131400, Potri.009G043800, Potri.014G134600, Potri.007G012200, Potri.001G469300, Potri.014G043800, Potri.008G077900, Potri.010G218700, Potri.014G132300, Potri.T055600, Potri.011G143600, Potri.008G086000, Potri.019G090700, Potri.006G095900, Potri.015G068700, Potri.004G013400, Potri.018G009100, Potri.006G258200, Potri.016G016500, Potri.006G007000, Potri.004G188100, Potri.005G170200, Potri.010G094500, Potri.019G121800, Potri.015G035100,
Potri.007G077500, Potri.001G039300, Potri.T178900, Potri.010G059700, Potri.013G039500, Potri.013G127600, Potri.014G075800, Potri.001G223400, Potri.005G205300, Potri.008G007700, Potri.001G038300, Potri.006G264300, Potri.001G381200, Potri.005G180500, Potri.015G104700, Potri.001G205300, Potri.001G222700, Potri.011G121800, Potri.T091400, Potri.001G129900, Potri.013G083500, Potri.002G150000, Potri.004G151500, Potri.014G114800, Potri.019G123500,
Potri.002G132100, Potri.019G130500, Potri.011G113300, Potri.017G105900, Potri.001G430700, Potri.014G087000, Potri.017G115100, Potri.007G114500, Potri.004G136800, Potri.003G050700, Potri.007G008400, Potri.T046500, Potri.004G222300, Potri.017G151300, Potri.007G012300, Potri.001G181800, Potri.001G305100, Potri.005G205900, Potri.008G010500, Potri.002G039500, Potri.003G223100, Potri.003G084000, Potri.002G175100, Potri.017G058400, Potri.004G049900,
Potri.001G229900, Potri.001G411800, Potri.002G215200, Potri.005G188600, Potri.017G082000, Potri.008G092500, Potri.004G106800, Potri.011G117300, Potri.003G061600, Potri.005G147100, Potri.010G154500, Potri.004G098200, Potri.012G096000, Potri.001G232300, Potri.013G023700, Potri.010G134200, Potri.016G045400, Potri.001G054900, Potri.014G121700, Potri.002G239100, Potri.015G060900, Potri.016G012700, Potri.006G059400, Potri.015G069300, Potri.005G245000,
Potri.007G048100, Potri.005G070200, Potri.003G181600, Potri.007G113400, Potri.001G419000, Potri.010G059900, Potri.002G221500, Potri.T047000, Potri.T132900, Potri.001G386600, Potri.014G160000, Potri.001G335800, Potri.009G018100, Potri.007G001600, Potri.006G216700, Potri.008G043100, Potri.003G072500, Potri.008G019500, Potri.002G050600, Potri.009G091400, Potri.011G135200, Potri.T129500, Potri.002G236200, Potri.004G140100, Potri.013G095900,
Potri.008G141000, Potri.001G418300, Potri.017G138800, Potri.010G249400, Potri.002G158600, Potri.001G063100, Potri.017G041800, Potri.018G117200, Potri.009G101800, Potri.008G050200, Potri.001G155700, Potri.003G109200, Potri.008G133000, Potri.006G124000, Potri.008G054000, Potri.010G217900, Potri.008G106600, Potri.014G086000, Potri.017G108000, Potri.010G250100, Potri.019G050900, Potri.014G006700, Potri.001G383100, Potri.001G146000, Potri.001G210600,
Potri.005G244200, Potri.008G083100, Potri.001G038700, Potri.019G012700, Potri.001G461900, Potri.004G166800, Potri.008G215400, Potri.001G156700, Potri.013G117000, Potri.016G036800, Potri.009G119600, Potri.001G412700, Potri.018G133600, Potri.015G047500, Potri.002G044100, Potri.006G253000, Potri.009G006700, Potri.001G126500, Potri.T047100, Potri.004G214700, Potri.001G466800, Potri.008G209700, Potri.014G114900, Potri.004G112500, Potri.018G043300,
Potri.018G149800, Potri.004G152000, Potri.017G092600, Potri.013G100000, Potri.012G055900, Potri.018G082700, Potri.014G075300, Potri.013G059100, Potri.017G071700, Potri.005G197500, Potri.002G220100, Potri.005G258400, Potri.004G045500, Potri.016G044200, Potri.019G064200, Potri.006G277500, Potri.002G080800, Potri.003G125000, Potri.001G156000, Potri.010G122300, Potri.T060400, Potri.011G062700, Potri.011G070200, Potri.001G231700, Potri.009G148600,
Potri.008G103900, Potri.014G131500, Potri.007G130600, Potri.014G056700, Potri.009G107400, Potri.018G088000, Potri.001G436100, Potri.003G165800, Potri.009G041000, Potri.009G150000, Potri.001G314300, Potri.006G175500, Potri.019G000200, Potri.010G172900, Potri.017G036000, Potri.002G170300, Potri.017G149600, Potri.007G098100, Potri.005G238300, Potri.007G134900, Potri.014G154600, Potri.018G057800, Potri.018G082800, Potri.017G089000, Potri.002G109800,
Potri.006G196400, Potri.006G105800, Potri.010G056800, Potri.015G069600, Potri.001G391100, Potri.012G106400, Potri.014G138100, Potri.006G212400, Potri.004G113300, Potri.015G037300, Potri.T070000

Regulon: Potri.018G003800 targets
